Organism: Brassica napus
Source: MapMan bin assignment (PLAZA 5.0)

Genes assigned to this bin (6):
A06p28950, A09p55250, A10p28940, C03p64640, C08p38180, C09p69290

MapMan bin: Phytohormone action > signalling peptides > CRP (cysteine-rich-peptide) category > EPF/EPFL-peptide activity > ERF-peptide receptor (ER)
Identifier: 11.10.2.3.2
Parent bin: Phytohormone action > signalling peptides > CRP (cysteine-rich-peptide) category > EPF/EPFL-peptide activity
